Organism: Candidatus Pantoea varia. Proteins placed by automatic annotation (unreviewed entries).

Sub-pathway: heme O from protoheme
Step 1 of 1: heme o synthase (EC 2.5.1.141). Genes: cyoE (SAMN05428971_2062, A0A1I5AJ48)
  heme b + (2E,6E)-farnesyl diphosphate + H2O = Fe(II)-heme o + diphosphate [RHEA:28070]

Pathway: heme O biosynthesis (porphyrin-containing compound metabolism) in Candidatus Pantoea varia.
